L-arabinan degradation in Aspergillus aculeatus ATCC 16872

Class: Glycan metabolism. Proteins placed by automatic annotation (unreviewed entries).

Other members. Genes: ASPACDRAFT_1909013 (A0A1L9WEM2), ASPACDRAFT_34819 (A0A1L9WJC2), ASPACDRAFT_1881644 (A0A1L9WRQ0), ASPACDRAFT_53126 (A0A1L9WS17), ASPACDRAFT_30981 (A0A1L9WS24), ASPACDRAFT_120704 (A0A1L9WT79), ASPACDRAFT_51909 (A0A1L9WV36), ASPACDRAFT_78084 (A0A1L9WV69), ASPACDRAFT_78368 (A0A1L9WW22)
